Cell wall organisation > pectin > rhamnogalacturonan II > biosynthesis > glycosyl transferase (SIA)
Glycine max, MapMan bin assignment (MapMan store resource 533)

Identifier: 21.3.3.1.3
Parent bin: Cell wall organisation > pectin > rhamnogalacturonan II > biosynthesis

Genes assigned to this bin (4):
LOC100527382, LOC100800355, STV2A, STV2B
